Organism: Chlamydomonas reinhardtii
Source: MapMan bin assignment (MapMan 3, JGI v5.5)

Genes assigned to this bin (2):
- CHLRE_02g094250v5 (uncharacterized protein)
- CHLRE_07g353300v5 (uncharacterized protein)

MapMan bin: transport > metabolite transporters at the mitochondrial membrane;transport > peroxisomes
Parent bin: transport > metabolite transporters at the mitochondrial membrane;transport
